Non-phosphorylated Entner-Doudoroff pathway in Candidatus Methanomassiliicoccus intestinalis Issoire-Mx1

Genome GCF_000404225.1 (Thermoplasmatota); 1 of 11 orthologous groups present.

- Gdh, Glucose 1-dehydrogenase (COG1063; EC 1.1.1.47): H729_RS01220 (WP_020448182.1, 338 aa)
  (1) D-glucose + NADP(+) = D-glucono-1,5-lactone + NADPH + H(+). (2) D-glucose + NAD(+) = D-glucono-1,5-lactone + NADH + H(+)
Not found in this genome: Gld (COG2303), Gnl (COG3386), GntK (COG3265), GntF (COG1070), Gad (COG4948), CutA (COG1529), CutB (COG1319), CutC (COG2080), GckA (COG2379), GarK (COG1929)
